Glycerophospholipid metabolism - Spiroplasma clarkii
KEGG pathway scla00564
Organism: Spiroplasma clarkii (Prokaryotes > Bacteria > Mycoplasmatota > Spiroplasma)
Projected from a reference pathway through KEGG orthologs, so not all of it need apply to this organism.
Class: Metabolism > Lipid metabolism

[Reactions]
  Phosphatidate => CDP-diacylglycerol. CTP + Phosphatidate <=> Diphosphate + CDP-diacylglycerol (R01799, EC 2.7.7.41). Catalysed by phosphatidate cytidylyltransferase: cdsA (SCLARK_00818).
  1-Acyl-sn-glycerol 3-phosphate => Phosphatidate. Phosphatidate + CoA <=> 1-Acyl-sn-glycerol 3-phosphate + Acyl-CoA (R02241, EC 2.3.1.51). Catalysed by 1-acyl-sn-glycerol-3-phosphate acyltransferase: plsC (SCLARK_00802).
  sn-Glycerol 3-phosphate <=> Glycerone phosphate. sn-Glycerol 3-phosphate + Oxygen <=> Glycerone phosphate + Hydrogen peroxide (R00846, EC 1.1.3.21). Catalysed by glycerol-3-phosphate oxidase: glpO (SCLARK_0029).
  CDP-diacylglycerol => Phosphatidylglycerophosphate. CDP-diacylglycerol + sn-Glycerol 3-phosphate <=> CMP + Phosphatidylglycerophosphate (R01801, EC 2.7.8.5). Catalysed by CDP-diacylglycerol---glycerol-3-phosphate 3-phosphatidyltransferase: pgsA (SCLARK_00455).
